Photosynthesis > photophosphorylation > photosystem II > assembly > HCF244-OHP assembly factor complex > component OHP2
Spirodela polyrhiza, MapMan bin assignment (MapMan store resource 545)

Identifier: 1.1.1.3.7.3
Parent bin: Photosynthesis > photophosphorylation > photosystem II > assembly > HCF244-OHP assembly factor complex

Genes assigned to this bin (2):
- spipo0g0048100
- spipo21g0015500
